Organism: Helianthus annuus
Source: MapMan bin assignment (PLAZA 5.0)

Genes assigned to this bin (1):
- HanXRQChr10g0296961

MapMan bin: Amino acid metabolism > biosynthesis > aspartate family > aspartate-derived amino acids > methionine > salvage pathway > methylthioribose kinase (MTK)
Identifier: 4.1.2.2.6.4.2
Parent bin: Amino acid metabolism > biosynthesis > aspartate family > aspartate-derived amino acids > methionine > salvage pathway
